Cell cycle organisation > cytokinesis > cell-plate formation > SNARE cell-plate vesicle fusion complex > Qa-SNARE component KNOLLE
Triticum turgidum, MapMan bin assignment (PLAZA 5.0)

Identifier: 13.4.2.3.1
Parent bin: Cell cycle organisation > cytokinesis > cell-plate formation > SNARE cell-plate vesicle fusion complex

Genes assigned to this bin (1):
- TRITD4Bv1G022600
